Organism: Streptomyces dysideae. Proteins placed by automatic annotation (unreviewed entries).

Member: assimilatory sulfite reductase (ferredoxin) (EC 1.8.7.1). Genes: AQJ91_04405 (A0A101V486)
  hydrogen sulfide + 6 oxidized [2Fe-2S]-[ferredoxin] + 3 H2O = sulfite + 6 reduced [2Fe-2S]-[ferredoxin] + 7 H(+) [RHEA:23132]

Pathway: nitrate reduction (assimilation) (nitrogen metabolism) in Streptomyces dysideae.
